Pathway: Glyoxylate and dicarboxylate metabolism - Anaerocolumna cellulosilytica
KEGG pathway acel00630
Organism: Anaerocolumna cellulosilytica (Prokaryotes > Bacteria > Clostridia > Anaerocolumna)
The steps and any description are KEGG's general ones. This genome's genes are matched to them by orthology.
Class: Metabolism > Carbohydrate metabolism

[Reactions]
* Acetyl-CoA => Acetoacetyl-CoA. 2 Acetyl-CoA <=> CoA + Acetoacetyl-CoA (R00238, EC 2.3.1.9). Catalysed by acetyl-CoA C-acetyltransferase: atoB (acsn021_01210).
* 2-Phosphoglycolate => Glycolate. 2-Phosphoglycolate + H2O <=> Glycolate + Orthophosphate (R01334, EC 3.1.3.18). Catalysed by phosphoglycolate phosphatase: acsn021_27110, acsn021_31660, acsn021_43550.
* Glycine => L-Serine. 5,10-Methylenetetrahydrofolate + Glycine + H2O <=> Tetrahydrofolate + L-Serine (R00945, EC 2.1.2.1). Catalysed by glycine hydroxymethyltransferase: acsn021_12070.
* Acetyl-CoA + Oxaloacetate <=> Citrate. Citrate + CoA <=> Acetyl-CoA + H2O + Oxaloacetate (R00351, EC 2.3.3.1). Catalysed by citrate synthase: acsn021_36670.
* Citrate <=> cis-Aconitate. Citrate <=> cis-Aconitate + H2O (R01325, EC 4.2.1.3). Catalysed by aconitate hydratase: acnA (acsn021_08690), acsn021_26930.
* cis-Aconitate <=> Isocitrate. Isocitrate <=> cis-Aconitate + H2O (R01900, EC 4.2.1.3). Catalysed by aconitate hydratase: acnA, acsn021_26930.
* L-Glutamate => L-Glutamine. ATP + L-Glutamate + Ammonia <=> ADP + Orthophosphate + L-Glutamine (R00253, EC 6.3.1.2). Catalysed by glutamine synthetase: glnA (acsn021_11940), acsn021_21570.
* 4-Hydroxy-2-oxoglutarate <=> Pyruvate + Glyoxylate (R00470, EC 4.1.3.42). Catalysed by 2-dehydro-3-deoxyphosphogluconate aldolase / (4S)-4-hydroxy-2-oxoglutarate aldolase: acsn021_43900.
* N-Formylderivatives => Formate. L-Formylkynurenine + H2O <=> Formate + L-Kynurenine (R01959, EC 3.5.1.9). Catalysed by arylformamidase: acsn021_43530.
